Organism: Calamus simplicifolius
Source: MapMan bin assignment (PLAZA 5.0)

Genes assigned to this bin (1):
- CALSI_Maker00023536

MapMan bin: Vesicle trafficking > endocytic trafficking > ESCRT-mediated sorting > ESCRT-II complex > component VPS22
Identifier: 22.4.1.2.1
Parent bin: Vesicle trafficking > endocytic trafficking > ESCRT-mediated sorting > ESCRT-II complex
